MapMan bin: Protein biosynthesis > organelle machinery > plastidial ribosome > large ribosomal subunit proteome > component psRPL12
Species: Brassica napus
Database: MapMan bin assignment (PLAZA 5.0)
Identifier: 17.7.2.1.10
Parent bin: Protein biosynthesis > organelle machinery > plastidial ribosome > large ribosomal subunit proteome

Genes assigned to this bin (8):
- A02p35660
- A03p20200
- A06p40860
- A06p40870
- A09p03530
- C02p54500
- C07p37000
- C07p37010
